A KEGG organism pathway
Organism: Acidianus hospitalis (Prokaryotes > Archaea > Thermoproteota > Acidianus)
Derived from the reference map by orthology, which does not show that the pathway is active here.

Genes:
- Ahos_0748: RNA polymerase subunit [K13798; EC 2.7.7.6]
- Ahos_0747: DNA-directed RNA polymerase subunit A' [K03041; EC 2.7.7.6]
- Ahos_0746: DNA-directed RNA polymerase, subunit A'' [K03042; EC 2.7.7.6]
- Ahos_0661: Archaeal RNA polymerase [K03047; EC 2.7.7.6]
- subunit: DNA-directed RNA polymerase subunit D [K03047; EC 2.7.7.6]
- [EC:2.7.7.6]
- Ahos_1227: RNA polymerase dimerization [K03056; EC 2.7.7.6]
- Ahos_0711: DNA-directed RNA polymerase, RpoE [K03049; EC 2.7.7.6]
- Ahos_0816: archaeal RNA polymerase subunit F [K03051; EC 2.7.7.6]
- Ahos_0801: DNA-directed RNA polymerase, subunit G (RpoG) [K03052; EC 2.7.7.6]
- Ahos_0749: archaeal RNA polymerase subunit H [K03053; EC 2.7.7.6]
- Ahos_1337: RNA polymerase Rpb6 [K03055; EC 2.7.7.6]
- Ahos_0657: RNA polymerase, subunit N [K03058; EC 2.7.7.6]
- Ahos_0683: RNA polymerase, subunit P [K03059; EC 2.7.7.6]
- Ahos_0730: hypothetical protein [K00960; EC 2.7.7.6]

Name of this pathway: RNA polymerase - Acidianus hospitalis
KEGG pathway aho03020
Class: Genetic Information Processing > Transcription
